# Phosphatidylinositol signaling system - Clavelina lepadiformis (light-bulb sea squirt)
KEGG pathway clep04070
Organism: Clavelina lepadiformis (light-bulb sea squirt) (Eukaryotes > Animals > other Chordates > Tunicates)
Projected from a reference pathway through KEGG orthologs, so not all of it need apply to this organism.
Only part of this genome's gene assignments is listed here.
Class: Environmental Information Processing > Signal transduction

[Reactions]
* 1D-myo-Inositol 3-phosphate => myo-Inositol. 1D-myo-Inositol 3-phosphate + H2O <=> myo-Inositol + Orthophosphate (R01187, EC 3.1.3.25). Catalysed by myo-inositol-1(or 4)-monophosphatase: 143453325.
* 1-Phosphatidyl-D-myo-inositol => 1,2-Diacyl-sn-glycerol + Inositol 1-phosphate. 1-Phosphatidyl-D-myo-inositol + H2O <=> Inositol 1-phosphate + 1,2-Diacyl-sn-glycerol (R03332, EC 3.1.4.11). Catalysed by phosphatidylinositol phospholipase C, gamma-1: 143451860.
* Inositol 1-phosphate => myo-Inositol. Inositol 1-phosphate + H2O <=> myo-Inositol + Orthophosphate (R01185, EC 3.1.3.25). Catalysed by myo-inositol-1(or 4)-monophosphatase: 143453325.
* 1,2-Diacyl-sn-glycerol => Phosphatidate. ATP + 1,2-Diacyl-sn-glycerol <=> ADP + Phosphatidate (R02240, EC 2.7.1.107). Catalysed by diacylglycerol kinase (ATP): 143471259.
* 1-Phosphatidyl-D-myo-inositol => 1-Phosphatidyl-1D-myo-inositol 4-phosphate. ATP + 1-Phosphatidyl-D-myo-inositol <=> ADP + 1-Phosphatidyl-1D-myo-inositol 4-phosphate (R03361, EC 2.7.1.67). Catalysed by phosphatidylinositol 4-kinase A: 143448359; phosphatidylinositol 4-kinase B: 143458765.
* 1-Phosphatidyl-1D-myo-inositol 4-phosphate => 1-Phosphatidyl-D-myo-inositol 4,5-bisphosphate. ATP + 1-Phosphatidyl-1D-myo-inositol 4-phosphate <=> ADP + 1-Phosphatidyl-D-myo-inositol 4,5-bisphosphate (R03469, EC 2.7.1.68). Catalysed by 1-phosphatidylinositol-4-phosphate 5-kinase: 143451845.
* 1-Phosphatidyl-D-myo-inositol 4,5-bisphosphate => D-myo-Inositol 1,4,5-trisphosphate + 1,2-Diacyl-sn-glycerol. 1-Phosphatidyl-D-myo-inositol 4,5-bisphosphate + H2O <=> D-myo-Inositol 1,4,5-trisphosphate + 1,2-Diacyl-sn-glycerol (R03435, EC 3.1.4.11). Catalysed by phosphatidylinositol phospholipase C, gamma-1: 143451860.
* 1D-myo-Inositol 1,4-bisphosphate => myo-Inositol 4-phosphate. 1D-myo-Inositol 1,3,4-trisphosphate + H2O <=> D-myo-Inositol 3,4-bisphosphate + Orthophosphate (R03427, EC 3.1.3.57). Catalysed by inositol polyphosphate 1-phosphatase: 143453335.
* myo-Inositol 4-phosphate => myo-Inositol. myo-Inositol 4-phosphate + H2O <=> myo-Inositol + Orthophosphate (R01186, EC 3.1.3.25). Catalysed by myo-inositol-1(or 4)-monophosphatase: 143453325.
* D-myo-Inositol 1,4,5-trisphosphate => 1D-myo-Inositol 1,3,4,5-tetrakisphosphate. ATP + D-myo-Inositol 1,4,5-trisphosphate <=> ADP + 1D-myo-Inositol 1,3,4,5-tetrakisphosphate (R03433, EC 2.7.1.127). Catalysed by 1D-myo-inositol-triphosphate 3-kinase: 143445247.
* 1D-myo-Inositol 1,3,4-trisphosphate => D-myo-Inositol 3,4-bisphosphate. 1D-myo-Inositol 1,4-bisphosphate + H2O <=> myo-Inositol 4-phosphate + Orthophosphate (R03393, EC 3.1.3.57). Catalysed by inositol polyphosphate 1-phosphatase: 143453335.
* 1D-myo-Inositol 1,3,4-trisphosphate => 1D-myo-Inositol 1,3,4,6-tetrakisphosphate. ATP + 1D-myo-Inositol 1,3,4-trisphosphate <=> ADP + 1D-myo-Inositol 1,3,4,6-tetrakisphosphate (R03429, EC 2.7.1.159). Catalysed by inositol-1,3,4-trisphosphate 5/6-kinase / inositol-tetrakisphosphate 1-kinase: 143461972.
* 1D-myo-Inositol 1,3,4,6-tetrakisphosphate => 1D-myo-Inositol 1,3,4,5,6-pentakisphosphate. ATP + 1D-myo-Inositol 1,3,4,6-tetrakisphosphate <=> ADP + 1D-myo-Inositol 1,3,4,5,6-pentakisphosphate (R03478, EC 2.7.1.140). Catalysed by inositol-polyphosphate multikinase: 143468288.
* Phytic acid => 1-Diphosinositol pentakisphosphate. ATP + Phytic acid <=> ADP + 1-Diphosinositol pentakisphosphate (R05799, EC 2.7.4.24). Catalysed by inositol-hexakisphosphate/diphosphoinositol-pentakisphosphate 1-kinase: 143446127.
* 1-Diphosinositol pentakisphosphate => 1D-myo-Inositol 1,5-bis(diphosphate) 2,3,4,6-tetrakisphosphate. ATP + 1-Diphosinositol pentakisphosphate <=> ADP + 1D-myo-Inositol 1,5-bis(diphosphate) 2,3,4,6-tetrakisphosphate (R10548, EC 2.7.4.21). Catalysed by inositol-hexakisphosphate 5-kinase: 143470109.
* Phytic acid => 5-PP-InsP5. ATP + Phytic acid <=> ADP + 5-PP-InsP5 (R09087, EC 2.7.4.21). Catalysed by inositol-hexakisphosphate 5-kinase: 143470109.
* 5-PP-InsP5 => 1D-myo-Inositol 1,5-bis(diphosphate) 2,3,4,6-tetrakisphosphate. ATP + 5-PP-InsP5 <=> ADP + 1D-myo-Inositol 1,5-bis(diphosphate) 2,3,4,6-tetrakisphosphate (R08964, EC 2.7.4.24). Catalysed by inositol-hexakisphosphate/diphosphoinositol-pentakisphosphate 1-kinase: 143446127.
* 1D-myo-Inositol 1,3,4-trisphosphate => D-myo-Inositol 1,3-bisphosphate. 1D-myo-Inositol 1,3,4-trisphosphate + H2O <=> D-myo-Inositol 1,3-bisphosphate + Orthophosphate (R10950, EC 3.1.3.66). Catalysed by inositol polyphosphate-4-phosphatase: 143452672.
* 1D-myo-Inositol 1,3,4,5-tetrakisphosphate => 1D-myo-Inositol 1,3,4,5,6-pentakisphosphate. ATP + 1D-myo-Inositol 1,3,4,5-tetrakisphosphate <=> ADP + 1D-myo-Inositol 1,3,4,5,6-pentakisphosphate (R10953, EC 2.7.1.151). Catalysed by inositol-polyphosphate multikinase: 143468288.
* D-myo-Inositol 1,4,5-trisphosphate => 1D-myo-Inositol 1,4,5,6-tetrakisphosphate. ATP + D-myo-Inositol 1,4,5-trisphosphate <=> ADP + 1D-myo-Inositol 1,4,5,6-tetrakisphosphate (R05800, EC 2.7.1.151). Catalysed by inositol-polyphosphate multikinase: 143468288.
* 1D-myo-Inositol 1,4,5,6-tetrakisphosphate => 1D-myo-Inositol 1,3,4,5,6-pentakisphosphate. ATP + 1D-myo-Inositol 1,4,5,6-tetrakisphosphate <=> ADP + 1D-myo-Inositol 1,3,4,5,6-pentakisphosphate (R05801, EC 2.7.1.151). Catalysed by inositol-polyphosphate multikinase: 143468288.
* 1-Phosphatidyl-D-myo-inositol 4,5-bisphosphate => 1-Phosphatidyl-1D-myo-inositol 4-phosphate. 1-Phosphatidyl-D-myo-inositol 4,5-bisphosphate + H2O <=> 1-Phosphatidyl-1D-myo-inositol 4-phosphate + Orthophosphate (R04404, EC 3.1.3.36). Catalysed by inositol polyphosphate 5-phosphatase INPP5B/F: 143464943; inositol polyphosphate 5-phosphatase INPP5E: 143465808.
* 1-Phosphatidyl-1D-myo-inositol 4-phosphate => 1-Phosphatidyl-1D-myo-inositol 3,4-bisphosphate. ATP + 1-Phosphatidyl-1D-myo-inositol 4-phosphate <=> ADP + 1-Phosphatidyl-1D-myo-inositol 3,4-bisphosphate (R05795, EC 2.7.1.154). Catalysed by phosphatidylinositol-4-phosphate 3-kinase: 143469999; phosphoinositide-3-kinase regulatory subunit alpha/beta/delta: 143459341.
* 1-Phosphatidyl-1D-myo-inositol 3,4-bisphosphate => 1-Phosphatidyl-1D-myo-inositol 3-phosphate. D-myo-Inositol 3,4-bisphosphate + H2O <=> 1D-myo-Inositol 3-phosphate + Orthophosphate (R04372, EC 3.1.3.66). Catalysed by inositol polyphosphate-4-phosphatase: 143452672.
* 1-Phosphatidyl-1D-myo-inositol 3-phosphate => 1-Phosphatidyl-D-myo-inositol. 1-Phosphatidyl-1D-myo-inositol 3-phosphate + H2O <=> 1-Phosphatidyl-D-myo-inositol + Orthophosphate (R03363, EC 3.1.3.67). Catalysed by phosphatidylinositol-3,4,5-trisphosphate 3-phosphatase and dual-specificity protein phosphatase PTEN: 143451208.
* 1-Phosphatidyl-D-myo-inositol => 1-Phosphatidyl-1D-myo-inositol 3-phosphate. ATP + 1-Phosphatidyl-D-myo-inositol <=> ADP + 1-Phosphatidyl-1D-myo-inositol 3-phosphate (R03362, EC 2.7.1.137, 2.7.1.154). Catalysed by phosphatidylinositol 3-kinase: 143460321; phosphatidylinositol-4-phosphate 3-kinase: 143469999; phosphoinositide-3-kinase regulatory subunit alpha/beta/delta: 143459341.
* 1-Phosphatidyl-1D-myo-inositol 3,5-bisphosphate => 1-Phosphatidyl-1D-myo-inositol 5-phosphate. 1-Phosphatidyl-1D-myo-inositol 3,5-bisphosphate + H2O <=> 1-Phosphatidyl-1D-myo-inositol 5-phosphate + Orthophosphate (R10928, EC 3.1.3.95). Catalysed by myotubularin-related protein 1/2: 143452696; myotubularin-related protein 14: 143469024.
* 1-Phosphatidyl-1D-myo-inositol 5-phosphate => 1-Phosphatidyl-D-myo-inositol 4,5-bisphosphate. ATP + 1-Phosphatidyl-1D-myo-inositol 5-phosphate <=> ADP + 1-Phosphatidyl-D-myo-inositol 4,5-bisphosphate (R05803, EC 2.7.1.149). Catalysed by 1-phosphatidylinositol-5-phosphate 4-kinase: 143451538.
* 1-Phosphatidyl-D-myo-inositol 4,5-bisphosphate => Phosphatidylinositol-3,4,5-trisphosphate. ATP + 1-Phosphatidyl-D-myo-inositol 4,5-bisphosphate <=> ADP + Phosphatidylinositol-3,4,5-trisphosphate (R04545, EC 2.7.1.153). Catalysed by phosphatidylinositol-4,5-bisphosphate 3-kinase catalytic subunit alpha/beta/delta: 143449262; phosphoinositide-3-kinase regulatory subunit alpha/beta/delta: 143459341.
* Phosphatidylinositol-3,4,5-trisphosphate => 1-Phosphatidyl-D-myo-inositol 4,5-bisphosphate. Phosphatidylinositol-3,4,5-trisphosphate + H2O <=> 1-Phosphatidyl-D-myo-inositol 4,5-bisphosphate + Orthophosphate (R04513, EC 3.1.3.67). Catalysed by phosphatidylinositol-3,4,5-trisphosphate 3-phosphatase and dual-specificity protein phosphatase PTEN: 143451208.
* 1-Phosphatidyl-D-myo-inositol 4,5-bisphosphate => 1-Phosphatidyl-1D-myo-inositol 5-phosphate. 1-Phosphatidyl-D-myo-inositol 4,5-bisphosphate + H2O <=> 1-Phosphatidyl-1D-myo-inositol 5-phosphate + Orthophosphate (R08981, EC 3.1.3.78). Catalysed by phosphatidylinositol-4,5-bisphosphate 4-phosphatase: 143446629.
* Phosphatidylinositol-3,4,5-trisphosphate => 1-Phosphatidyl-1D-myo-inositol 3,4-bisphosphate. Phosphatidylinositol-3,4,5-trisphosphate + H2O <=> 1-Phosphatidyl-1D-myo-inositol 3,4-bisphosphate + Orthophosphate (R09827, EC 3.1.3.36, 3.1.3.86). Catalysed by inositol polyphosphate 5-phosphatase INPP5B/F: 143464943; phosphatidylinositol-3,4,5-trisphosphate 5-phosphatase 2: 143448344; inositol polyphosphate 5-phosphatase INPP5E: 143465808.
* 1-Phosphatidyl-1D-myo-inositol 4-phosphate => 1,2-Diacyl-sn-glycerol + 1D-myo-Inositol 1,4-bisphosphate. 1-Phosphatidyl-1D-myo-inositol 4-phosphate + H2O <=> 1D-myo-Inositol 1,4-bisphosphate + 1,2-Diacyl-sn-glycerol (R10952, EC 3.1.4.11). Catalysed by phosphatidylinositol phospholipase C, gamma-1: 143451860.
* 1-Phosphatidyl-1D-myo-inositol 4-phosphate => 1-Phosphatidyl-D-myo-inositol. 1-Phosphatidyl-1D-myo-inositol 4-phosphate + H2O <=> 1-Phosphatidyl-D-myo-inositol + Orthophosphate (R11680, EC 3.1.3.-). Catalysed by phosphatidylinositol 4-phosphatase: 143460381.

[Other genes on the map]
* 143447312: neo-calmodulin-like [K02183]
* 143452452: neo-calmodulin-like [K02183]
* 143462634: calmodulin-like [K02183]
* 143461749: classical protein kinase C alpha type [K02677; EC 2.7.11.13]
* 143460831: inositol 1,4,5-triphosphate receptor type 1 [K04958]
* 143450312: Golgi-resident PAP phosphatase [K15759; EC 3.1.3.7]
